MapMan bin: RNA processing > ribonuclease activities > RNA-dependent RNase P complex > component RPP25/POP6 or RPP20/POP7
Species: Oryza sativa ssp. indica
Database: MapMan bin assignment (PLAZA 5.0)
Identifier: 16.6.3.6
Parent bin: RNA processing > ribonuclease activities > RNA-dependent RNase P complex

Genes assigned to this bin (4):
- OsR498G0305285000.01
- OsR498G0307003400.01
- OsR498G0408582600.01
- OsR498G0917887200.01
